Carbohydrate-active enzymes of one genome, by CAZy family (locus or protein name [GenBank protein]).
Glycoside Hydrolases (GH) in 13 proteins; GlycosylTransferases (GT) in 33 proteins; Carbohydrate Esterases (CE) in 1 proteins; Auxiliary Activitys (AA) in 1 proteins

GH18 (1): ADEAN_000766800 (fragment) [CAD2220153.1]
GH31 (1): ADEAN_000976000 [CAD2222220.1]
GH32 (8): ADEAN_000770300 [CAD2220188.1]; ADEAN_000770500 [CAD2220190.1]; ADEAN_000770100 [CAD2220186.1]; ADEAN_000822800 [CAD2220706.1]; ADEAN_000769700 (fragment) [CAD2220182.1]; ADEAN_000770400 [CAD2220189.1]; ADEAN_000769800 [CAD2220183.1]; ADEAN_000994100 [CAD2222397.1]
GH63 (1): ADEAN_000628400 (fragment) [CAD2218791.1]
GH65 (2): ADEAN_000054700 [CAD2213111.1]; ADEAN_000244200 [CAD2214989.1]
GT1 (1): ADEAN_000678300 [CAD2219278.1]
GT1+GT1 (1): ADEAN_000574200 [CAD2218254.1]
GT2 (1): ADEAN_000154500 [CAD2214101.1]
GT4 (3): ADEAN_000242400 [CAD2214971.1]; ADEAN_000513700 [CAD2217658.1]; ADEAN_000699700 [CAD2219490.1]
GT10 (1): ADEAN_000730100 (fragment) [CAD2219789.1]
GT11 (1): ADEAN_000869200 (fragment) [CAD2221161.1]
GT22 (1): ADEAN_000816100 [CAD2220639.1]
GT25 (2): ADEAN_000027900 (fragment) [CAD2212867.1]; ADEAN_000710900 [CAD2219600.1]
GT50 (1): ADEAN_000556600 [CAD2218080.1]
GT60 (3): ADEAN_000385100 [CAD2216389.1]; ADEAN_000918600 [CAD2221654.1]; ADEAN_000918500 [CAD2221653.1]
GT66 (3): ADEAN_000201500 [CAD2214564.1]; ADEAN_000201700 [CAD2214566.1]; ADEAN_000201600 [CAD2214565.1]
GT67 (6): ADEAN_000634700 [CAD2218854.1]; ADEAN_000726900 (fragment) [CAD2219760.1]; ADEAN_000727000 (fragment) [CAD2219761.1]; ADEAN_000733800 (fragment) [CAD2219825.1]; ADEAN_000729100 (fragment) [CAD2219782.1]; ADEAN_000727300 (fragment) [CAD2219764.1]
GT67+GT67 (1): ADEAN_000634400 [CAD2218851.1]
GT105 (1): ADEAN_000276300 [CAD2215308.1]
GT108 (7): ADEAN_001012100 (fragment) [CAD2222577.1]; ADEAN_001012200 (fragment) [CAD2222578.1]; ADEAN_001011800 [CAD2222574.1]; ADEAN_001012300 [CAD2222579.1]; ADEAN_001011900 [CAD2222575.1]; ADEAN_001012000 [CAD2222576.1]; ADEAN_001012400 [CAD2222580.1]
CE4 (1): ADEAN_000705300 [CAD2219545.1]
AA3 (1): ADEAN_000984100 [CAD2222301.1]

Name of this entry: Angomonas deanei Crithidia deanei Carvalho (ATCC PRA-265).